IMP biosynthesis via salvage pathway in Anaeromicropila herbilytica

Class: Purine metabolism. Proteins placed by automatic annotation (unreviewed entries).

Sub-pathway: IMP from hypoxanthine
Step 1 of 1: hypoxanthine phosphoribosyltransferase (EC 2.4.2.8). Genes: hpt (bsdtb5_02830, A0A7R7ICI3)
  GMP + diphosphate = guanine + 5-phospho-alpha-D-ribose 1-diphosphate [RHEA:25424]
  IMP + diphosphate = hypoxanthine + 5-phospho-alpha-D-ribose 1-diphosphate [RHEA:17973]
